Valine, leucine and isoleucine biosynthesis - Burkholderia humptydooensis FDAARGOS_899
KEGG pathway bhg00290
Organism: Burkholderia humptydooensis FDAARGOS_899 (Prokaryotes > Bacteria > Betaproteobacteria > Burkholderia)
The steps and any description are KEGG's general ones. This genome's genes are matched to them by orthology.
Class: Metabolism > Amino acid metabolism

Valine/isoleucine biosynthesis, pyruvate => valine / 2-oxobutanoate => isoleucine (module M00019, complete in this genome)
1. Pyruvate => (S)-2-Acetolactate. (S)-2-Acetolactate + CO2 <=> 2 Pyruvate (R00226, EC 2.2.1.6). Catalysed by acetolactate synthase I/II/III large subunit: I6G56_07040, I6G56_19860, I6G56_23470, I6G56_27395; acetolactate synthase I/III small subunit: ilvN (I6G56_07045).
2. (S)-2-Acetolactate <=> 3-Hydroxy-3-methyl-2-oxobutanoic acid (R05071, EC 1.1.1.86). Catalysed by ketol-acid reductoisomerase: ilvC (I6G56_07050).
3. 3-Hydroxy-3-methyl-2-oxobutanoic acid <=> (R)-2,3-Dihydroxy-3-methylbutanoate. (R)-2,3-Dihydroxy-3-methylbutanoate + NADP+ <=> 3-Hydroxy-3-methyl-2-oxobutanoic acid + NADPH + H+ (R04440, EC 1.1.1.86). Catalysed by ketol-acid reductoisomerase: ilvC.
Alternative to steps 2-3: (S)-2-Acetolactate => (R)-2,3-Dihydroxy-3-methylbutanoate. (R)-2,3-Dihydroxy-3-methylbutanoate + NADP+ <=> (S)-2-Acetolactate + NADPH + H+ (R04439, EC 1.1.1.86). Catalysed by ketol-acid reductoisomerase: ilvC.
4. (R)-2,3-Dihydroxy-3-methylbutanoate => 3-Methyl-2-oxobutanoic acid. (R)-2,3-Dihydroxy-3-methylbutanoate <=> 3-Methyl-2-oxobutanoic acid + H2O (R04441, EC 4.2.1.9). Catalysed by dihydroxy-acid dehydratase: ilvD (I6G56_05910).
5. 3-Methyl-2-oxobutanoic acid => L-Valine. L-Valine + 2-Oxoglutarate <=> 3-Methyl-2-oxobutanoic acid + L-Glutamate (R01214, EC 2.6.1.42). Catalysed by branched-chain amino acid aminotransferase: I6G56_05030, I6G56_27030.
6. New starting compound: 2-Oxobutanoate => (S)-2-Aceto-2-hydroxybutanoate. Pyruvate + 2-Oxobutanoate <=> (S)-2-Aceto-2-hydroxybutanoate + CO2 (R08648, EC 2.2.1.6). Catalysed by acetolactate synthase I/II/III large subunit: I6G56_07040, I6G56_19860, I6G56_23470, I6G56_27395; acetolactate synthase I/III small subunit: ilvN.
7. (S)-2-Aceto-2-hydroxybutanoate <=> (R)-3-Hydroxy-3-methyl-2-oxopentanoate (R05069, EC 1.1.1.86). Catalysed by ketol-acid reductoisomerase: ilvC.
8. (R)-3-Hydroxy-3-methyl-2-oxopentanoate <=> (R)-2,3-Dihydroxy-3-methylpentanoate. (R)-2,3-Dihydroxy-3-methylpentanoate + NADP+ <=> (R)-3-Hydroxy-3-methyl-2-oxopentanoate + NADPH + H+ (R05068, EC 1.1.1.86). Catalysed by ketol-acid reductoisomerase: ilvC.
9. (R)-2,3-Dihydroxy-3-methylpentanoate => (S)-3-Methyl-2-oxopentanoic acid. (R)-2,3-Dihydroxy-3-methylpentanoate <=> (S)-3-Methyl-2-oxopentanoic acid + H2O (R05070, EC 4.2.1.9). Catalysed by dihydroxy-acid dehydratase: ilvD.
10. (S)-3-Methyl-2-oxopentanoic acid => L-Isoleucine. L-Isoleucine + 2-Oxoglutarate <=> (S)-3-Methyl-2-oxopentanoic acid + L-Glutamate (R02199, EC 2.6.1.42). Catalysed by branched-chain amino acid aminotransferase: I6G56_05030, I6G56_27030.

Leucine biosynthesis, 2-oxoisovalerate => 2-oxoisocaproate (module M00432, complete in this genome)
1. 3-Methyl-2-oxobutanoic acid + Acetyl-CoA => alpha-Isopropylmalate. alpha-Isopropylmalate + CoA <=> Acetyl-CoA + 3-Methyl-2-oxobutanoic acid + H2O (R01213, EC 2.3.3.13). Catalysed by 2-isopropylmalate synthase: leuA (I6G56_03920), I6G56_07065.
2. alpha-Isopropylmalate <=> (2R,3S)-3-Isopropylmalate. alpha-Isopropylmalate <=> 2-Isopropylmaleate + H2O (R03968, EC 4.2.1.33). Catalysed by 3-isopropylmalate/(R)-2-methylmalate dehydratase large subunit: leuC (I6G56_31950); 3-isopropylmalate/(R)-2-methylmalate dehydratase small subunit: leuD (I6G56_31960). Then: (2R,3S)-3-Isopropylmalate <=> 2-Isopropylmaleate + H2O (R04001, EC 4.2.1.33). Catalysed by 3-isopropylmalate/(R)-2-methylmalate dehydratase large subunit: leuC; 3-isopropylmalate/(R)-2-methylmalate dehydratase small subunit: leuD.
3. (2R,3S)-3-Isopropylmalate => 4-Methyl-2-oxopentanoate. (2R,3S)-3-Isopropylmalate + NAD+ <=> (2S)-2-Isopropyl-3-oxosuccinate + NADH + H+ (R04426, EC 1.1.1.85). Catalysed by 3-isopropylmalate dehydrogenase: leuB (I6G56_31965). Then: 4-Methyl-2-oxopentanoate + CO2 <=> (2S)-2-Isopropyl-3-oxosuccinate (R01652). Non-enzymatic.

Isoleucine biosynthesis, pyruvate => 2-oxobutanoate (module M00535, partly present)
1. Pyruvate => (R)-2-Methylmalate. Reaction R07399. No gene is listed for this step.
2. (R)-2-Methylmalate => 2-Methylmaleate. (R)-2-Methylmalate <=> 2-Methylmaleate + H2O (R03896, EC 4.2.1.35). Catalysed by 3-isopropylmalate/(R)-2-methylmalate dehydratase large subunit: leuC; 3-isopropylmalate/(R)-2-methylmalate dehydratase small subunit: leuD.
3. 2-Methylmaleate => D-erythro-3-Methylmalate. 2-Methylmaleate + H2O <=> D-erythro-3-Methylmalate (R03898, EC 4.2.1.35). Catalysed by 3-isopropylmalate/(R)-2-methylmalate dehydratase large subunit: leuC; 3-isopropylmalate/(R)-2-methylmalate dehydratase small subunit: leuD.
4. D-erythro-3-Methylmalate => 2-Oxobutanoate. 2-Oxobutanoate + CO2 + NADH + H+ <=> D-erythro-3-Methylmalate + NAD+ (R00994, EC 1.1.1.85). Catalysed by 3-isopropylmalate dehydrogenase: leuB.

Further reactions
L-Threonine => 2-Oxobutanoate. L-Threonine <=> 2-Oxobutanoate + Ammonia (R00996, EC 4.3.1.19). Catalysed by threonine dehydratase: ilvA (I6G56_04350), I6G56_12705, ilvA (I6G56_21655).
3-Methyl-2-oxobutanoic acid <=> L-Valine. L-Valine + Pyruvate <=> 3-Methyl-2-oxobutanoic acid + L-Alanine (R01215, EC 2.6.1.66). Catalysed by alanine-synthesizing transaminase: I6G56_12190.
3-Methyl-2-oxobutanoic acid => L-Valine. L-Valine + H2O + NAD+ <=> 3-Methyl-2-oxobutanoic acid + Ammonia + NADH + H+ (R01434, EC 1.4.1.9). Catalysed by leucine dehydrogenase: I6G56_26295.
(S)-3-Methyl-2-oxopentanoic acid => L-Isoleucine. L-Isoleucine + NAD+ + H2O <=> (S)-3-Methyl-2-oxopentanoic acid + Ammonia + NADH + H+ (R02196, EC 1.4.1.9). Catalysed by leucine dehydrogenase: I6G56_26295.
L-Leucine <=> 4-Methyl-2-oxopentanoate. L-Leucine + H2O + NAD+ <=> 4-Methyl-2-oxopentanoate + Ammonia + NADH + H+ (R01088, EC 1.4.1.9). Catalysed by leucine dehydrogenase: I6G56_26295.
L-Leucine <=> 4-Methyl-2-oxopentanoate. L-Leucine + 2-Oxoglutarate <=> 4-Methyl-2-oxopentanoate + L-Glutamate (R01090, EC 2.6.1.42). Catalysed by branched-chain amino acid aminotransferase: I6G56_05030, I6G56_27030.

Modules complete in this genome
Valine/isoleucine biosynthesis, pyruvate => valine / 2-oxobutanoate => isoleucine (M00019)
Isoleucine biosynthesis, threonine => 2-oxobutanoate => isoleucine (M00570)
Leucine biosynthesis, 2-oxoisovalerate => 2-oxoisocaproate (M00432)
